heme a biosynthesis

Organism: Prunus avium
Source: SweetcherryCyc enzyme list, placed on PMN pathways by enzyme name (computationally predicted pathway/genome database)

Steps:
1. protoheme + (2E,6E)-farnesyl diphosphate + H2O => ferroheme o + diphosphate (EC 2.5.1.141; HEMEOSYN-RXN)
   enzyme: heme o biosynthesis, encoded by PAV_SC0001196.1_G110.1.MK
2. ferroheme o + H2O + an oxidized electron carrier => ferroheme i + a reduced two electron carrier (RXN-18428)
   enzyme: heme a synthase, encoded by PAV_SC0000175.1_G560.1.MK, PAV_SC0004010.1_G010.1.BR, PAV_SC0000622.1_G820.1.MK
3. ferroheme i + H2O + an oxidized electron carrier => hydroxyferroheme i + a reduced two electron carrier (RXN-18430)
   enzyme: heme a synthase, encoded by PAV_SC0000175.1_G560.1.MK, PAV_SC0004010.1_G010.1.BR, PAV_SC0000622.1_G820.1.MK
4. hydroxyferroheme i => ferroheme a + H2O (RXN-18431; spontaneous)

Genes (4): PAV_SC0001196.1_G110.1.MK, PAV_SC0000175.1_G560.1.MK, PAV_SC0004010.1_G010.1.BR, PAV_SC0000622.1_G820.1.MK

Identifier: PWY-7856
Pathway class: Heme Biosynthesis
Linked pathways: protoheme -> heme b biosynthesis II (oxygen-independent) -> heme b biosynthesis I (aerobic)
Evidence in the reference record: experimental
